Organism: Mus musculus
Source: Rat Genome Database disease ontology annotations
Evidence codes: ISO sequence orthology

Genes annotated directly (1):
- Racgap1 (Rac GTPase-activating protein 1): ISO from OMIM; ISO from ClinVar PMID:36200420

Disease: congenital dyserythropoietic anemia type IIIb
A congenital dyserythropoietic anemia characterized by macrocytic anemia, aberrant giant multinucleated erythroblasts in the bone marrow, and skull defects secondary to severe anemia with ineffective erythropoiesis and that has material basis in homozygous or compound heterozygous mutation in the RACGAP1 gene on chromosome 12q13.
Identifier: DOID:0051001
Synonyms: CDAN3B; CDA type IIIb; congenital dyserythropoietic anemia type IIIb, autosomal recessive
Parent terms: is a autosomal recessive disease; is a congenital dyserythropoietic anemia
